Organism: Bordetella genomosp. 9. Proteins placed by automatic annotation (unreviewed entries).

Sub-pathway: sn-glycerol 3-phosphate from glycerol
Step 1 of 1: glycerol kinase (EC 2.7.1.30). Genes: glpK (CAL13_18650, A0A1W6Z3P6), glpK (CAL26_24360, A0A261R6I6)
  glycerol + ATP = sn-glycerol 3-phosphate + ADP + H(+) [RHEA:21644]

Pathway: glycerol degradation via glycerol kinase pathway (polyol metabolism) in Bordetella genomosp. 9.
